One subsystem of AGORA2 Corynebacteriumruchotii ATCC 14266, a genome-scale metabolic model of Corynebacteriumruchotii ATCC 14266, version 2.01: 8 reactions and 11 genes.
Reactions are grouped by the subsystem they have in other AGORA2 strains.

- 2 ATP + L-glutamine + H2O + Bicarbonate -> 2 ADP + Carbamoyl phosphate + L-glutamate + 2 H+ + phosphate in the cytoplasm. Carbamoyl-Phosphate Synthase (Glutamine-Hydrolysing) (EC 6.3.5.5), encoded by HMPREF0299_RS05975 and HMPREF0299_RS05970.
- L-aspartate + Carbamoyl phosphate -> N-Carbamoyl-L-aspartate + H+ + phosphate in the cytoplasm. aspartate carbamoyltransferase (EC 2.1.3.2), encoded by HMPREF0299_RS05985.
- (S)-dihydroorotate + H2O <-> N-Carbamoyl-L-aspartate + H+ in the cytoplasm. Dihydroorotase (EC 3.5.2.3), encoded by HMPREF0299_RS05980.
- (S)-dihydroorotate + Ubiquinone-8 -> Orotate + Ubiquinol-8 in the cytoplasm. dihydoorotic acid dehydrogenase (quinone8) (EC 1.3.5.2), encoded by HMPREF0299_RS05600.
- Orotate + 5-Phospho-alpha-D-ribose 1-diphosphate -> Orotidine 5-phosphate + Diphosphate in the cytoplasm. Orotidine-5-phosphate pyrophosphate phosphoribosyltransferase (EC 2.4.2.10), encoded by HMPREF0299_RS04050.
- H+ + Orotidine 5-phosphate -> CO2 + UMP in the cytoplasm. Orotidine-5-Phosphate Decarboxylase (EC 4.1.1.23), encoded by HMPREF0299_RS05965.
- (S)-dihydroorotate + Menaquinone 8 -> Menaquinol 8 + Orotate in the cytoplasm. dihydroorotic acid (menaquinone-8) (EC 1.3.5.2), encoded by HMPREF0299_RS05600.
- alpha-D-Ribose 5-phosphate + uracil <-> H2O + Pseudouridine 5-phosphate in the cytoplasm. yUMP synthetase (EC 4.2.1.70), encoded by (HMPREF0299_RS01835 and HMPREF0299_RS06750) or unknown genes and HMPREF0299_RS07460 and HMPREF0299_RS05250 and unknown gene).

Subsystem: Pyrimidine synthesis